Organism: Ananas comosus
Source: MapMan bin assignment (PLAZA 5.0)

Initiation complex (10):
Aco024146 LOC109707977 Aco001414 LOC109720249 Aco000002 Aco008221 Aco030295 LOC109707962 Aco008563 Aco016850

Nucleation complexes (7):
LOC109719906, LOC109727849, Aco010861, LOC109717414, Aco017410, LOC109719497, LOC109726625

Phagophore expansion (33):
LOC109708851, LOC109714757, Aco023265, Aco003558, Aco020913, Aco013816, LOC109714259, Aco030563, Aco014476, Aco010286, LOC109711515, Aco007430, LOC109707466, Aco018387, LOC109703480, Aco008437, LOC109713366, LOC109712176, LOC109723546, Aco006862, LOC109720386, Aco010440, Aco006110, Aco001655, LOC109713042,
Aco001884, LOC109719165, LOC109724445, Aco014930, Aco013261, LOC109725514, Aco018377, LOC109718275

MapMan bin: Protein homeostasis > autophagy
Identifier: 19.3
Parent bin: Protein homeostasis
Child terms with annotated genes: Protein homeostasis > autophagy > initiation complex (10); Protein homeostasis > autophagy > nucleation complexes (7); Protein homeostasis > autophagy > phagophore expansion (33)
